GDP-L-fucose biosynthesis I (from GDP-D-mannose)

Organism: Asparagus officinalis
Source: Plant Reactome R-AOF-1119620

Inferred computationally, by protein orthology, from the curated rice pathway; names of forms and residue numbers follow that pathway's proteins.

Part of: Carbohydrate metabolism

Steps in order:

Step 1: GDP-mannose 4,6-dehydratase
GDP-Man [cytosol] => H2O [cytosol] + GDP-4-dehydro-6-deoxy-D-mannose [cytoplasm]
Enzyme or catalyst: GDP-mannose 4,6-dehydratase [Golgi membrane], GDP-mannose 4,6-dehydratase activity (EC 4.2.1.47)
Where:
  GDP-Man = GDP-alpha-D-mannose(2-)
  GDP-4-dehydro-6-deoxy-D-mannose = GDP-4-dehydro-6-deoxy-alpha-D-mannose
  GDP-mannose 4,6-dehydratase = any of LOC109848925, LOC109845486, LOC109833076, LOC109823489, LOC109848345
Followed by: step 2

Step 2: GDP-L-fucose synthase
NADPH [cytosol] + GDP-4-dehydro-6-deoxy-D-mannose [cytoplasm] => NADP+ [cytosol] + GDP-Fuc [cytosol]
Enzyme or catalyst: LOC109841293 [cytosol], GDP-L-fucose synthase activity (EC 1.1.1.271)
Where:
  GDP-Fuc = GDP-L-fucose

Members (6): LOC109823489, LOC109833076, LOC109841293, LOC109845486, LOC109848345, LOC109848925